A KEGG organism pathway
Organism: Mercenaria mercenaria (northern quahog) (Eukaryotes > Animals > other Protostomes > Mollusks)
The steps and any description are KEGG's general ones. This genome's genes are matched to them by orthology.

Reactions:
- (3S)-Citramalyl-CoA <=> Pyruvate. (3S)-Citramalyl-CoA <=> Acetyl-CoA + Pyruvate (R00237, EC 4.1.3.25). Catalysed by (S)-citramalyl-CoA lyase: 123550786.

Name of this pathway: C5-Branched dibasic acid metabolism - Mercenaria mercenaria (northern quahog)
KEGG pathway mmer00660
Class: Metabolism > Carbohydrate metabolism
